# Ptms
Organism: Mus musculus (translated from human by orthology)
Evidence: text mining, prediction, high-throughput screens or automatic expansion of pathway diagrams; not curated as such by hand
Identifier: Q9D0J8
Protein name: Parathymosin

Text-mined or predicted regulation:
Transcription factors without a cited paper, each regulates transcription of Ptms: Ctcf, E2f4, Foxa1, Znf263 [PAZAR, DoRothEA confidence D]; Egr1, Gata3 [JASPAR, PAZAR, DoRothEA confidence C]; Hnf4a [HOCOMOCO, PAZAR, DoRothEA confidence C]; Rfx5, Sp4 [ReMap, DoRothEA confidence D]; Srf [ENCODE-proximal]